Organism: Jeotgalibaca porci. Proteins placed by automatic annotation (unreviewed entries).

Sub-pathway: D-ribose 5-phosphate from D-ribulose 5-phosphate (non-oxidative stage)
Step 1 of 1: ribose-5-phosphate isomerase (EC 5.3.1.6). Genes: rpiA (G7058_09985, A0A6G7WJ92)
  aldehydo-D-ribose 5-phosphate = D-ribulose 5-phosphate [RHEA:14657]

Sub-pathway: D-ribulose 5-phosphate from D-glucose 6-phosphate (oxidative stage)
Step 1 of 3: glucose-6-phosphate dehydrogenase (NADP(+)) (EC 1.1.1.49); glucose-6-phosphate dehydrogenase [NAD(P)(+)] (EC 1.1.1.363). Genes: zwf (G7058_10785, A0A6G7WJS6)
  D-glucose 6-phosphate + NADP(+) = 6-phospho-D-glucono-1,5-lactone + NADPH + H(+) [RHEA:15841]
Step 3 of 3: phosphogluconate dehydrogenase (NADP(+)-dependent, decarboxylating) (EC 1.1.1.44). Genes: gndA (G7058_10860, A0A6G7WJR2)
  6-phospho-D-gluconate + NADP(+) = D-ribulose 5-phosphate + CO2 + NADPH [RHEA:10116]

Pathway: pentose phosphate pathway (carbohydrate degradation) in Jeotgalibaca porci.
